Organism: Brassica rapa
Source: PlantRegMap
Method: promoter motif matches that lie in conserved elements or pass the FunTFBS conservation filter

Targets with a functional binding site (FunTFBS) (123):
LOC103828100, LOC103828704, LOC103829535, LOC103831657, LOC103831666, LOC103832114, LOC103832118, LOC103832348, LOC103832495, LOC103833017, LOC103833087, LOC103833169, LOC103833998, LOC103834367, LOC103834511, LOC103834946, LOC103834962, LOC103835597, LOC103835703, LOC103835892, LOC103835968, LOC103836314, LOC103837814, LOC103837821, LOC103838154,
LOC103839466, LOC103842159, LOC103842552, LOC103843278, LOC103843426, LOC103845108, LOC103845488, LOC103846434, LOC103846575, LOC103847436, LOC103847437, LOC103847740, LOC103848200, LOC103848597, LOC103848675, LOC103848989, LOC103849025, LOC103850170, LOC103850961, LOC103851078, LOC103851137, LOC103851375, LOC103852304, LOC103852783, LOC103852789,
LOC103853264, LOC103853542, LOC103853993, LOC103854479, LOC103855215, LOC103855718, LOC103855978, LOC103856128, LOC103856546, LOC103857323, LOC103857642, LOC103858170, LOC103859011, LOC103859154, LOC103859631, LOC103859783, LOC103859897, LOC103860298, LOC103860419, LOC103860494, LOC103860548, LOC103861356, LOC103861605, LOC103862317, LOC103862602,
LOC103862931, LOC103863012, LOC103863599, LOC103864071, LOC103864138, LOC103864187, LOC103864286, LOC103864307, LOC103865043, LOC103865155, LOC103865161, LOC103865304, LOC103865647, LOC103866104, LOC103866106, LOC103866431, LOC103866536, LOC103866710, LOC103866715, LOC103866772, LOC103866826, LOC103866827, LOC103866871, LOC103867390, LOC103867539,
LOC103867954, LOC103868252, LOC103868559, LOC103868667, LOC103869052, LOC103869329, LOC103869503, LOC103869758, LOC103870197, LOC103870360, LOC103870881, LOC103871005, LOC103871051, LOC103871449, LOC103871533, LOC103871624, LOC103871807, LOC103872038, LOC103872507, LOC103873111, LOC103873112, LOC103875306, LOC103875317

Targets with a motif in a conserved element (394):
LOC103827711, LOC103827803, LOC103827835, LOC103827883, LOC103827885, LOC103828091, LOC103828167, LOC103828545, LOC103828802, LOC103829132, LOC103829622, LOC103829671, LOC103829749, LOC103830070, LOC103830125, LOC103830256, LOC103830317, LOC103830346, LOC103830476, LOC103830478, LOC103830582, LOC103830885, LOC103830909, LOC103830955, LOC103831286,
LOC103831452, LOC103831565, LOC103831606, LOC103831770, LOC103831806, LOC103831877, LOC103831972, LOC103832178, LOC103832579, LOC103832773, LOC103832977, LOC103833144, LOC103833147, LOC103833148, LOC103833165, LOC103833295, LOC103833611, LOC103833677, LOC103833700, LOC103833775, LOC103833789, LOC103833854, LOC103833912, LOC103833939, LOC103833990,
LOC103834041, LOC103834294, LOC103834426, LOC103834443, LOC103834655, LOC103834679, LOC103834684, LOC103835041, LOC103835082, LOC103835174, LOC103835304, LOC103835431, LOC103835432, LOC103835440, LOC103835478, LOC103835574, LOC103835785, LOC103835921, LOC103835926, LOC103836020, LOC103836112, LOC103836156, LOC103836204, LOC103836310, LOC103836475,
LOC103836629, LOC103837085, LOC103837233, LOC103837331, LOC103837511, LOC103837553, LOC103837577, LOC103837597, LOC103837660, LOC103837671, LOC103837672, LOC103837872, LOC103837879, LOC103837885, LOC103837904, LOC103837924, LOC103838170, LOC103838213, LOC103838228, LOC103838237, LOC103838348, LOC103838561, LOC103838614, LOC103839279, LOC103839288,
LOC103839508, LOC103839576, LOC103839665, LOC103840037, LOC103840108, LOC103840249, LOC103840484, LOC103840819, LOC103840983, LOC103841041, LOC103841251, LOC103841363, LOC103841407, LOC103841437, LOC103841698, LOC103841859, LOC103842144, LOC103842452, LOC103842642, LOC103842650, LOC103842651, LOC103842802, LOC103842871, LOC103842880, LOC103842889,
LOC103843014, LOC103843164, LOC103843220, LOC103843406, LOC103843637, LOC103843827, LOC103844285, LOC103844367, LOC103844396, LOC103844516, LOC103844612, LOC103844832, LOC103844841, LOC103844936, LOC103844938, LOC103844970, LOC103845025, LOC103845063, LOC103845257, LOC103845262, LOC103845359, LOC103845465, LOC103845534, LOC103845565, LOC103845579,
LOC103845601, LOC103845610, LOC103845651, LOC103845754, LOC103845758, LOC103845972, LOC103845981, LOC103846130, LOC103846386, LOC103846427, LOC103846486, LOC103846542, LOC103846545, LOC103846583, LOC103846651, LOC103846833, LOC103846880, LOC103846991, LOC103846992, LOC103847188, LOC103847378, LOC103847439, LOC103847649, LOC103847698, LOC103847711,
LOC103847975, LOC103847977, LOC103848204, LOC103848419, LOC103848571, LOC103848970, LOC103849000, LOC103849143, LOC103849147, LOC103849256, LOC103849598, LOC103849628, LOC103849983, LOC103850026, LOC103850203, LOC103850330, LOC103850335, LOC103850360, LOC103850373, LOC103850437, LOC103850453, LOC103850483, LOC103850621, LOC103850682, LOC103850813,
LOC103850868, LOC103851010, LOC103851053, LOC103851079, LOC103851089, LOC103851135, LOC103851454, LOC103851538, LOC103851644, LOC103851697, LOC103851861, LOC103851891, LOC103851932, LOC103852240, LOC103852268, LOC103852535, LOC103852716, LOC103852760, LOC103852814, LOC103852981, LOC103853010, LOC103853090, LOC103853229, LOC103853373, LOC103853645,
LOC103853800, LOC103853828, LOC103854257, LOC103854788, LOC103854795, LOC103854902, LOC103854904, LOC103855041, LOC103855135, LOC103855136, LOC103855138, LOC103855203, LOC103855372, LOC103855475, LOC103855496, LOC103855810, LOC103855981, LOC103856010, LOC103856078, LOC103856079, LOC103856162, LOC103856530, LOC103856922, LOC103856923, LOC103856949,
LOC103856951, LOC103857342, LOC103857371, LOC103857398, LOC103857439, LOC103857582, LOC103857795, LOC103857911, LOC103857960, LOC103858402, LOC103858450, LOC103858520, LOC103858567, LOC103858584, LOC103858588, LOC103858598, LOC103858790, LOC103858801, LOC103858888, LOC103858995, LOC103858996, LOC103859188, LOC103859493, LOC103859590, LOC103860021,
LOC103860404, LOC103860467, LOC103860603, LOC103860948, LOC103861021, LOC103861428, LOC103861583, LOC103861672, LOC103861942, LOC103862269, LOC103862271, LOC103862436, LOC103862447, LOC103862506, LOC103862516, LOC103862563, LOC103863091, LOC103863224, LOC103863298, LOC103863323, LOC103863419, LOC103863433, LOC103863572, LOC103863581, LOC103864048,
LOC103864054, LOC103864248, LOC103864252, LOC103864337, LOC103864360, LOC103864724, LOC103864743, LOC103864806, LOC103865020, LOC103865226, LOC103865564, LOC103865574, LOC103865643, LOC103865733, LOC103865848, LOC103865942, LOC103866095, LOC103866199, LOC103866223, LOC103866277, LOC103866291, LOC103866351, LOC103866404, LOC103866462, LOC103866615,
LOC103866617, LOC103866685, LOC103866742, LOC103866743, LOC103866932, LOC103866946, LOC103867051, LOC103867124, LOC103867229, LOC103867247, LOC103867306, LOC103867499, LOC103867665, LOC103867960, LOC103867985, LOC103868055, LOC103868205, LOC103868319, LOC103868556, LOC103868650, LOC103869155, LOC103869223, LOC103869241, LOC103869436, LOC103869742,
LOC103869930, LOC103870065, LOC103870368, LOC103870441, LOC103870475, LOC103870741, LOC103870866, LOC103870869, LOC103871076, LOC103871109, LOC103871199, LOC103871671, LOC103871715, LOC103871716, LOC103871932, LOC103872001, LOC103872117, LOC103872233, LOC103872260, LOC103872335, LOC103872585, LOC103872665, LOC103872732, LOC103872816, LOC103872897,
LOC103873006, LOC103873018, LOC103873061, LOC103873305, LOC103873312, LOC103873954, LOC103874092, LOC103874188, LOC103874444, LOC103874467, LOC103874562, LOC103874627, LOC103874910, TRNAC-GCA, TRNAF-GAA, TRNAL-AAG, TRNAN-GUU, TRNAP-AGG, TRNAY-GUA

Regulon: LOC103859469 targets
Product: transcription factor MYB10
